Organism: Elaeis guineensis
Source: MapMan bin assignment (PLAZA 5.0)

Genes assigned to this bin (5):
p5.00_sc00189_p0024, p5.00_sc00039_p0139, p5.00_sc00324_p0014, p5.00_sc00001_p0068, p5.00_sc00870_p0001

MapMan bin: Solute transport > carrier-mediated transport > DMT superfamily > NST-TPT group > nucleotide sugar transporter (UAfT)
Identifier: 24.2.1.1.10
Parent bin: Solute transport > carrier-mediated transport > DMT superfamily > NST-TPT group
